D-glucarate degradation in Neorhizobium alkalisoli

Class: Carbohydrate acid metabolism. Proteins placed by automatic annotation (unreviewed entries).

Sub-pathway: 2,5-dioxopentanoate from D-glucarate
Step 2 of 2: 5-dehydro-4-deoxyglucarate dehydratase (EC 4.2.1.41). Genes: FHW37_103313 (A0A561QVP7)
  5-dehydro-4-deoxy-D-glucarate + H(+) = 2,5-dioxopentanoate + CO2 + H2O [RHEA:24608]
